Fatty Acid Oxidation (SMP0373365)

Organism: Bacteroides sp. 2_1_22
Category: Metabolite Pathway / Metabolic
Propagated by homology from SMP0000781

Description
Fatty acid oxidation is also known as beta-oxidation. The fatty acid oxidation pathway converts fatty acids into acetyl-CoA under both anaerobic and aerobic conditions. Enzymes in this pathway can process short and long chain fatty acids, both starting the conversion of acyl-CoA to enoyl-CoA. The pathway continues in a cycle, each turn removing two carbon atoms from the input acyl-CoA to produce acetyl-CoA and NADH. Fatty acids are an important source of energy because they can be reduced due to their anhydrous properties. In addition, fatty acid oxidation yields more energy when compared to carbohydrates.

Proteins
3-oxoacyl-[acyl-carrier-protein] synthase 2

Genes in the diagram
menB, fabF, HMPREF0102_00908

Compounds and other labels in the diagram
(3S)-3-hydroxyacyl-CoA ; a 2,3,4- saturated fatty acid; a 2,3,4-saturated fatty acyl CoA ; a 3-oxoacyl-CoA ; Acetyl-CoA; Adenosine monophosphate; Adenosine triphosphate; an oxidized electron-transfer flavoprotein ; a trans-2-enoyl-CoA ; Coenzyme A; Hydrogen Ion; NAD; NADH; Protein; Pyrophosphate; Reduced electron-transfer flavoprotein; Water